Organism: Brassica rapa
Source: MapMan bin assignment (PLAZA 5.0)

Genes assigned to this bin (2):
- BraA06t26105Z
- BraA07t30005Z

MapMan bin: Multi-process regulation > Programmed Cell Death (PCD) system > CPR5-CKI signalling pathway > regulatory nucleoporin (CPR5)
Identifier: 27.2.9.1
Parent bin: Multi-process regulation > Programmed Cell Death (PCD) system > CPR5-CKI signalling pathway
